Pathway: Monobactam biosynthesis - Lacticaseibacillus paracasei BL23
KEGG pathway lcb00261
Organism: Lacticaseibacillus paracasei BL23 (Prokaryotes > Bacteria > Bacilli > Lacticaseibacillus)
Genes are placed on KEGG's reference pathway by orthology. The organism may not use every step.
Class: Metabolism > Biosynthesis of other secondary metabolites

Monobactams are beta-lactam antibiotics containing a monocyclic beta-lactam nucleus, which is structurally different from penicillin and cephalosporin core structures with another fused ring. This diagram shows biosynthesis of nocardicin A, a naturally occurring monobactam, via the pentapeptide formed by condensation of L-4-hydroxyphenylglycine (L-pHPG), L-arginine and L-serine. Other naturally occurring monobactams are also shown but the biosynthetic pathway is not yet fully characterized. Sulfazecin and other 3-aminomonobactamic acid derivatives are derived from serine or threonine, and tabtoxinine-beta-lactam is a phytotoxin. Aztreonam, a synthetic monobactam originally isolated as SQ 26,180 from Chromobacterium violaceum, is the first clinically used monobactam.

Reactions
  L-Aspartate => 4-Phospho-L-aspartate. ATP + L-Aspartate <=> ADP + 4-Phospho-L-aspartate (R00480, EC 2.7.2.4). Catalysed by aspartate kinase: thrA (LCABL_01010), apk (LCABL_23340).
  Pyruvate + L-Aspartate 4-semialdehyde => (2S,4S)-4-Hydroxy-2,3,4,5-tetrahydrodipicolinate. L-Aspartate 4-semialdehyde + Pyruvate <=> (2S,4S)-4-Hydroxy-2,3,4,5-tetrahydrodipicolinate + H2O (R10147, EC 4.3.3.7). Catalysed by 4-hydroxy-tetrahydrodipicolinate synthase: dapA (LCABL_00970).
  (2S,4S)-4-Hydroxy-2,3,4,5-tetrahydrodipicolinate => 2,3,4,5-Tetrahydrodipicolinate. 2,3,4,5-Tetrahydrodipicolinate + NAD+ + H2O <=> (2S,4S)-4-Hydroxy-2,3,4,5-tetrahydrodipicolinate + NADH + H+ (R04198, EC 1.17.1.8). Catalysed by 4-hydroxy-tetrahydrodipicolinate reductase: dapB (LCABL_00960).
  (2S,4S)-4-Hydroxy-2,3,4,5-tetrahydrodipicolinate => 2,3,4,5-Tetrahydrodipicolinate. 2,3,4,5-Tetrahydrodipicolinate + NADP+ + H2O <=> (2S,4S)-4-Hydroxy-2,3,4,5-tetrahydrodipicolinate + NADPH + H+ (R04199, EC 1.17.1.8). Catalysed by 4-hydroxy-tetrahydrodipicolinate reductase: dapB.

Other genes on the map
  asd (LCABL_01030): Aspartate semialdehyde dehydrogenase [K00133; EC 1.2.1.11]
